Solute transport > carrier-mediated transport > MOP superfamily > MATE family > metal-citrate complex transporter (FRD-type)
Ostreococcus lucimarinus, MapMan bin assignment (Mercator4 X4, Ensembl Plants 39)

Identifier: 24.2.4.1.3
Parent bin: Solute transport > carrier-mediated transport > MOP superfamily > MATE family

Genes assigned to this bin (1):
- OSTLU_31014 (MOP(MATE) family transporter: multidrug efflux)
